EMBL GEMs Paenibacillus pini JCM 16418: Reactions with no subsystem
Organism: Paenibacillus pini JCM 16418
19 reactions and 16 genes.

reaction | equation | compartment | EC | gene rule | PMID
CYSTAi: Cysteine transaminase irreversible | L-Glutamate + Mercaptopyruvate => 2-Oxoglutarate + L-Cysteine | cytosol | 2.6.1.3 | WP_036647019.1 | -
CYSLY3: Cysteine lyase (nadph) | L-Cysteine + H+ + NADPH => L-Alanine + Hydrogen sulfide + NADP+ | cytosol | - | WP_036648871.1 | -
Growth: Biomass reaction | 0.000215957 10-Formyltetrahydrofolate + 0.497466 L-Alanine + 0.000215957 S-Adenosyl-L-methionine + 0.286451 L-Arginine + 0.233442 L-Asparagine + 0.233442 L-Aspartate + 52.4155 ATP + 0.00504062 Calcium + 0.00504062 Chloride + 0.000557809 CoA + 9.68419e-05 Co2+ + 0.129292 CTP + 0.000686609 Cu2+ + 0.0886878 L-Cysteine + 0.0253397 DATP + 0.0261638 DCTP + 0.0261638 DGTP + 0.0253397 DTTP + 0.000215957 FAD + 0.00650293 Fe2+ + 0.00756142 Fe3+ + 0.254849 L-Glutamine + 0.254849 L-Glutamate + 0.59329 Glycine + 0.208303 GTP + 47.0666 H2O + 0.0917461 L-Histidine + 0.281354 L-Isoleucine + 0.189029 Potassium + 0.436303 L-Leucine + 0.332324 L-Lysine + 0.148832 L-Methionine + 0.00840103 Magnesium + 0.000215957 5,10-Methylenetetrahydrofolate + 0.000669178 Mn2+ + 9.68419e-05 Menaquinol 8 + 0.00177318 NAD+ + 0.000432883 NADP+ + 0.179414 L-Phenylalanine + 0.214074 L-Proline + 0.000215957 Pyridoxal 5'-phosphate + 0.000215957 Riboflavin + 0.208977 L-Serine + 0.004201 Sulfate + 0.000215957 5,6,7,8-Tetrahydrofolate + 0.000215957 Thiamine diphosphate + 0.245675 L-Threonine + 0.0550478 L-Tryptophan + 0.133541 L-Tyrosine + 0.0968419 Undecaprenyl-diphospho-N-acetylmuramoyl-(N-acetylglucosamine)-L-ala-D-glu-meso-2,6-diaminopimeloyl-D-ala-D-ala + 0.139553 UTP + 0.409798 L-Valine + 0.000330231 Zinc => 52.2462 ADP + 52.2462 H+ + 52.242 Phosphate + 0.749462 Diphosphate | cytosol | - | - | -
SCYSSL_1: SCYSSL | 2 Reduced glutathione + S-Sulfo-L-cysteine <=> L-Cysteine + Oxidized glutathione + H+ + Sulfite | cytosol | - | - | -
SHSL1_1: O succinylhomoserine lyase  L cysteine | L-Cysteine + O-Succinyl-L-homoserine => H+ + Succinate + L Cystathionine | cytosol | - | WP_036645211.1 | -
CYSTGL_1: Cystathionine g lyase | H2O + L Cystathionine => 2-Oxobutanoate + L-Cysteine + Ammonium | cytosol | - | WP_036645211.1 | -
CYSTL_1: Cystathionine b lyase | H2O + L Cystathionine => L-Homocysteine + Ammonium + Pyruvate | cytosol | - | WP_036645214.1 | -
FLDO: NAD(P)H-flavin oxidoreductase | Reduced FMN + NADP+ => FMN + H+ + NADPH | cytosol | 1.5.1.39 | WP_036652796.1 | -
GTHPe_1: Glutathione peroxidase | Oxidized glutathione + 2 H2O <=> 2 Reduced glutathione + Hydrogen peroxide | extracellular space | - | WP_036648316.1 | -
HACD1_2: 3 hydroxyacyl CoA dehydrogenase  acetoacetyl CoA | Acetoacetyl-CoA + H+ + NADH <=> NAD+ + S 3 Hydroxybutyryl CoA | cytosol | - | WP_036645412.1 or WP_036647053.1 | -
ECOAH1_2: 3 hydroxyacyl CoA dehydratase  3 hydroxybutanoyl CoA | S 3 Hydroxybutyryl CoA <=> Crotonoyl-CoA + H2O | cytosol | - | - | -
HMGCOASi: Hydroxymethylglutaryl CoA synthase (ir) | Acetoacetyl-CoA + Acetyl-CoA + H2O => CoA + H+ + Hydroxymethylglutaryl CoA | cytosol | 2.3.3.10 | WP_036646965.1 | -
ICH: IMP cyclohydrolase | 5-Formamido-1-(5-phospho-D-ribosyl)imidazole-4-carboxamide => H2O + IMP | cytosol | 3.5.4.10 | WP_036649474.1 | -
KARA1i: Acetohydroxy acid isomeroreductase | (S)-2-Acetolactate + H+ + NADPH => (R)-2,3-Dihydroxy-3-methylbutanoate + NADP+ | cytosol | 1.1.1.86 | WP_036645150.1 | -
NCTPPRT: Nicotinate phosphoribosyltransferase | Nicotinate D-ribonucleotide + Diphosphate <=> H+ + Nicotinate + 5-Phospho-alpha-D-ribose 1-diphosphate | cytosol | - | - | -
OP4ENH3 | H2O + 2-Oxopent-4-enoate => 4-Hydroxy-2-oxopentanoate | cytosol | 4.2.1.80 | WP_036647972.1 | -
HOPNTAL3 | 4-Hydroxy-2-oxopentanoate => Acetaldehyde + Pyruvate | cytosol | 4.1.3.39 | WP_036647977.1 | -
PGK_1: Phosphoglycerate kinase | 3-Phospho-D-glyceroyl phosphate + ADP <=> 3-Phospho-D-glycerate + ATP | cytosol | - | WP_036650373.1 | -
PGM_1: Phosphoglycerate mutase | 3-Phospho-D-glycerate <=> D-Glycerate 2-phosphate | cytosol | 5.4.2.12 | WP_036647653.1 or WP_036650377.1 | -

Genes: WP_036648871.1, WP_036647019.1, WP_036645211.1, WP_036645214.1, WP_036652796.1, WP_036648316.1, WP_036645412.1, WP_036647053.1, WP_036646965.1, WP_036647977.1, WP_036649474.1, WP_036645150.1, WP_036647972.1, WP_036650373.1, WP_036647653.1, WP_036650377.1